NHERF4
Organism: Homo sapiens
Evidence: text mining, prediction, high-throughput screens or automatic expansion of pathway diagrams; not curated as such by hand
Identifier: Q86UT5
Protein name: Na(+)/H(+) exchange regulatory cofactor NHE-RF4

Text-mined or predicted regulation:
- Transcription factors without a cited paper, each regulates transcription of NHERF4: EGR1 [PAZAR, DoRothEA confidence D]